Peptidyl-diphthamide biosynthesis in Methanococcoides methylutens

Class: Protein modification. Proteins placed by automatic annotation (unreviewed entries).

Member: diphthine synthase (EC 2.1.1.98). Genes: dphB (LI82_08425, A0A099T100)
  2-[(3S)-amino-3-carboxypropyl]-L-histidyl-[translation elongation factor 2] + 3 S-adenosyl-L-methionine = diphthine-[translation elongation factor 2] + 3 S-adenosyl-L-homocysteine + 3 H(+) [RHEA:36415]
Member: 2-(3-amino-3-carboxypropyl)histidine synthase (EC 2.5.1.108). Genes: LI82_10890 (A0A099T244)
  L-histidyl-[translation elongation factor 2] + S-adenosyl-L-methionine = 2-[(3S)-amino-3-carboxypropyl]-L-histidyl-[translation elongation factor 2] + S-methyl-5'-thioadenosine + H(+) [RHEA:36783]
